Organism: Rattus norvegicus (translated from human by orthology)
Evidence: text mining, prediction, high-throughput screens or automatic expansion of pathway diagrams; not curated as such by hand

Text-mined or predicted regulation:
1. F7FJ32 acts on [this gene product] [REACH; PMID 28648777]
2. Transcription factors without a cited paper, each regulates transcription of [this gene product]: A0A8I5ZMQ8, A6IHU9, Egr1, Esr1, Fos, Foxa1, Gata2, Gata3, Hnf4a, Mitf, Tal1, Tfap2c [PAZAR, DoRothEA confidence D]; A6JL80 [PAZAR, ReMap, DoRothEA confidence B]; A6JNM5 [IntAct, DoRothEA confidence D]; Adnp, Foxj2, Irf1, Nfe2l1, Otx2, Pax6, Prdm1, Zfp318 [ReMap, DoRothEA confidence D]; Cebpb, Ep300 [ENCODE-proximal]; Runx1 [ARACNe-GTEx, PAZAR, DoRothEA confidence D]

Target: Slc7a11
Identifier: A0A8I6AB70